Hexose metabolism in Medicago truncatula

Class: Carbohydrate metabolism. Proteins placed by automatic annotation (unreviewed entries).

Member: aldose 1-epimerase (EC 5.1.3.3). Genes: MTR_4g108260 (G7JQX4), MTR_6g069630 (G7KPT9), MTR_7g009930 (G7KZW8), MTR_6g011560 (A0A072U5G0), MTR_6g011550 (A0A072U7A5)
  alpha-D-glucose = beta-D-glucose [RHEA:10264]
Member: hexokinase (EC 2.7.1.1). Genes: MTR_8g102460 (G7L7F0)
  a D-hexose + ATP = a D-hexose 6-phosphate + ADP + H(+) [RHEA:22740]
  D-fructose + ATP = D-fructose 6-phosphate + ADP + H(+) [RHEA:16125]
Other members. Genes: MTR_1g025140 (G7I766), MTR_4g097900 (G7JGD3), MTR_5g009000 (G7K998), MTR_8g014530 (G7LGP4), I3SY53, MTR_6g088795 (A0A072UCM8)
